EMBL GEMs Nocardia tenerifensis NBRC 101015, a genome-scale metabolic model of Nocardia tenerifensis NBRC 101015: subsystems with one or two reactions
The model file names no subsystems; reactions are grouped by the subsystem or pathway that their identifiers have in BiGG, VMH, KEGG or MetaCyc, so a group may be only a fragment of its pathway.

Glycolysis
- ATP + 2 H+ + 2-Dehydro-D-gluconate => ADP + 6-Phospho-2-dehydro-D-gluconate in the cytosol. Dehydrogluconokinase (EC 2.7.1.13), encoded by WP_040743378.1.
- NADPH + 6-Phospho-2-dehydro-D-gluconate <=> 6-Phospho-D-gluconate + 2 H+ + NADP+ in the cytosol. Phosphogluconate 2 dehydrogenase (EC 1.1.1.43), no gene assigned.

Benzoate degradation
- CoA + 3-Oxoadipyl-CoA => Acetyl-CoA + Succinyl-CoA in the cytosol. 3-oxoadipyl-CoA thiolase (EC 2.3.1.174), encoded by WP_040732546.1 or WP_040736190.1 or WP_083894835.1.

Urea cycle and metabolism of amino groups
- 4-Aminobutanal + H2O + NADP+ => 4-Aminobutanoate + 2 H+ + NADPH in the cytosol. 4-Aminobutyraldehyde:NAD+ oxidoreductase (EC 1.2.1.3), encoded by WP_040739187.1.

Carbohydrate Metabolism
- (S)-2-Acetolactate + H+ => CO2 + R Acetoin in the cytosol. Acetolactate decarboxylase (EC 4.1.1.5), no gene assigned.

Purine synthesis
- Adenosine + GTP => AMP + GDP + H+ in the cytosol. Adenosine kinase, encoded by WP_040733348.1.
- Adenosine + DGTP => AMP + DGDP + H+ in the cytosol. Adenosine kinase, encoded by WP_040733348.1.

Transport of unknown mechanism
- Acetamide [extracellular space] <=> Acetamide [cytosol]. Acetamide transport, extracellular, no gene assigned.

Thiamine metabolism
- 5-amino-1-(5-phospho-D-ribosyl)imidazole + 2 H+ => 4-Amino-5-hydroxymethyl-2-methylpyrimidine + Glycolaldehyde + Phosphate in the cytosol. 4 amino 5 hydroxymethyl 2 methylpyrimidine synthetase, encoded by WP_040739589.1.

IMP Biosynthesis
- 5-amino-1-(5-phospho-D-ribosyl)imidazole + CO2 <=> 5-amino-1-(5-phospho-D-ribosyl)imidazole-4-carboxylate + H+ in the cytosol. Phosphoribosylaminoimidazole carboxylase (EC 4.1.1.21), encoded by (WP_040732196.1 and WP_040732199.1) or (WP_040732196.1 and WP_040738342.1).

Ubiquinone Biosynthesis
- 2-Demethylmenaquinone 8 + S-Adenosyl-L-methionine + H+ => S-Adenosyl-L-homocysteine + Menaquinol 8 in the cytosol. S-adenosylmethione:2-demthylmenaquinone methyltransferase (menaquinone 8), encoded by WP_063713408.1.

Urea cycle/amino group metabolism
- L-Arginine + H2O => Ornithine + Urea in the cytosol. Arginase (EC 3.5.3.1), encoded by WP_083894985.1.

Alternate Carbon and Nitrogen source, Amines and Polyamines Metabolism
- Betaine aldehyde + H2O + NADP+ => Glycine betaine + 2 H+ + NADPH in the cytosol. Betaine-aldehyde dehydrogenase (EC 1.2.1.8), encoded by WP_040742709.1 or WP_040743549.1.

Starch and sucrose metabolism
- H2O + Cellobiose => 2 D-Glucose in the cytosol. Beta-glucosidase (EC 3.2.1.74), encoded by WP_040729906.1.
- H2O + Maltose => 2 D-Glucose in the cytosol. Alpha glucosidase (EC 3.2.1.20), encoded by WP_040732733.1.

Butanoate metabolism
- NAD+ + R R 2 3 Butanediol <=> H+ + NADH + R Acetoin in the cytosol. R R  butanediol dehydrogenase (EC 1.1.1.4), encoded by WP_040742583.1.
- CO2 + H2O <=> H+ + Bicarbonate in the cytosol. HCO3 equilibration reaction (EC 4.2.1.1), encoded by WP_040730313.1 or WP_040733663.1 or WP_040742301.1 (can also be spontaneous).

Folate biosynthesis
- Dihydroneopterin => Glycolaldehyde + 2 Amino 4 hydroxy 6 hydroxymethyl 7 8 dihydropteridine in the cytosol. Dihydroneopterin aldolase, no gene assigned.

UTP/CTP de novo Synthesis
- (S)-Dihydroorotate + Menaquinone 6 <=> Orotate + Menaquinol 6 in the cytosol. DHORD3 (EC 1.3.3.1), encoded by WP_040735387.1.

Phenylacetyl-CoA pathway
- CoA + 2 H2O + 1,2-Dihydroxy-1,2-dihydrophenylacetyl-CoA => (3S)-3-Hydroxyadipyl-CoA + Acetyl-CoA + H+ + H2 in the cytosol. 1,2-Dihydroxy-1,2-dihydrophenylacetyl-CoA Hydratase/Isomerase/Ketothiolase complex, encoded by WP_040734267.1 and WP_040734270.1 and WP_040736190.1.

Riboflavin metabolism
- GTP + 3 H2O => Formate + 2 H+ + Diphosphate + 2 5 Diamino 6 hydroxy 4 5 phosphoribosylamino pyrimidine in the cytosol. GTP cyclohydrolase II, encoded by WP_040736351.1.
- H+ + H2O + 2 5 Diamino 6 hydroxy 4 5 phosphoribosylamino pyrimidine => 5-Amino-6-(5'-phosphoribosylamino)uracil + Ammonium in the cytosol. Diaminohydroxyphosphoribosylaminopyrimidine deaminase, encoded by WP_040737577.1.

Methane metabolism
- Formate + NAD+ => CO2 + NADH in the cytosol. Formate dehydrogenase (EC 1.2.1.2), encoded by WP_040732764.1 and WP_040732765.1.

Wood Ljungadhl Pathway
- CO2 + H+ + Ferredoxin (reduced form 4:2) => Formate + Ferredoxin (oxidized form 4:2) in the cytosol. Formate Dehydrogenase(Ferredoxin dependent), encoded by WP_083894770.1.

Photosynthesis
- H+ + NADP+ + 2 Reduced ferredoxin <=> NADPH + 2 Oxidized ferredoxin in the cytosol. Ferredoxin---NADP+ reductase (EC 1.18.1.2), no gene assigned.

Respiratory chain
- NADP+ + Reduced ferredoxin <=> H+ + NADPH + Oxidized ferredoxin in the cytosol. FRDO (EC 1.18.1.2), encoded by WP_040736500.1 and WP_040736507.1.
- D-Lactate + Menaquinone 6 => Pyruvate + Menaquinol 6 in the cytosol. LDH D1, no gene assigned.

One carbon pool by folate
- 5,6,7,8-Tetrahydrofolate + S Aminomethyldihydrolipoylprotein => 5,10-Methylenetetrahydrofolate + Ammonium + Dihydrolipolprotein in the cytosol. Glycine cleavage complex (EC 2.1.2.10), encoded by WP_040733341.1.

Galactose metabolism
- H2O + Tryptophanyl-beta-D-glucuronide => D-Glucuronate + H+ + L-Tryptophan in the cytosol. Beta-glucuronidase (tryptophanyl), no gene assigned.
- L-Tryptophan + UDP-D-glucuronate <=> UDP + Tryptophanyl-beta-D-glucuronide in the cytosol. Glucuronosyltransferase (tryptophanyl), no gene assigned.

Glyoxylate and dicarboxylate metabolism
- Glycolate + O2 => Glyoxylate + Hydrogen peroxide in the cytosol. Glycolate oxidase (EC 1.1.3.15), encoded by WP_040732227.1 or WP_051187437.1.
- Glyoxylate + H2O + NAD+ => 2 H+ + NADH + Oxalate in the cytosol. Glyoxylate oxidase, encoded by WP_040739187.1 or WP_051187939.1.

Calvin cycle/Pentose phosphate pathway
- (R)-S-Lactoylglutathione <=> Reduced glutathione + Methylglyoxal in the cytosol. Glyoxalase I; Ni-dependent (EC 4.4.1.5), no gene assigned.
- ATP + D-Ribulose 5-phosphate => ADP + H+ + D-Ribulose 1,5-bisphosphate in the cytosol. Phosphoribulokinase (EC 2.7.1.19), no gene assigned.

Putative Transporters
- 3-hydroxycinnamic acid [extracellular space] + H+ [extracellular space] <=> 3-hydroxycinnamic acid [cytosol] + H+ [cytosol]. 3-hydroxycinnamic acid transport via proton symport, reversible, encoded by WP_040736196.1.
- 3-(3-hydroxy-phenyl)propionate [extracellular space] + H+ [extracellular space] <=> 3-(3-hydroxy-phenyl)propionate [cytosol] + H+ [cytosol]. 3-(3-hydroxyphenyl)propionate transport via proton symport, reversible, encoded by WP_040736196.1.

Terpenoid backbone biosynthesis
- Hydroxymethylglutaryl CoA => Acetoacetate + Acetyl-CoA in the cytosol. Hydroxymethylglutaryl-CoA lyase (EC 4.1.3.4), encoded by WP_040738418.1.

Citrate cycle (TCA cycle)
- Isocitrate + NAD+ <=> 2-Oxoglutarate + CO2 + NADH in the cytosol. Isocitrate dehydrogenase (NAD) (EC 1.1.1.41), encoded by WP_040733667.1.

Channel-type facilitator
- Potassium [cytosol] + H+ [extracellular space] => H+ [cytosol] + Potassium [extracellular space]. Potassium transport out via proton antiport, encoded by WP_040739571.1 or WP_040739572.1 or WP_040739573.1.
- Nitrite [cytosol] => Nitrite [extracellular space]. Nitrite transport, extracellular, encoded by WP_040738228.1 or WP_051187066.1.

Inositol phosphate metabolism
- D-Glucose 6-phosphate => 1D-myo-Inositol 1-phosphate in the cytosol. Myo Inositol 1 phosphate synthase (EC 5.5.1.4), encoded by WP_040740007.1.

Inositol Metabolism
- CoA + Malonate semialdehyde + NAD+ => Acetyl-CoA + CO2 + NADH in the cytosol. Methylmalonate-semialdehyde dehydrogenase (malonic semialdehyde) (EC 1.2.1.27), encoded by WP_040732312.1 or WP_040737170.1.

Sugar Metabolism
- Maltoheptaose => Maltooligosyltrehalose in the cytosol. MOTS, no gene assigned.
- H2O + Maltooligosyltrehalose => Maltopentaose + Trehalose in the cytosol. MOTH, encoded by WP_040733569.1.

NAD Metabolism
- ATP + Deamino-NAD+ + L-Glutamine + H2O => AMP + L-Glutamate + H+ + NAD+ + Diphosphate in the cytosol. Nicotinate-mononucleotide adenylyltransferase (EC 6.3.5.1), encoded by WP_051187360.1.
- H2O + NMN => Phosphate + N Ribosylnicotinamide C11H15N2O5 in the cytosol. Nicotinamide ribonucleotide phosphohydrolase (EC 3.1.3.5), no gene assigned.

Nicotinate and nicotinamide metabolism
- H+ + Nicotinate + 5-Phospho-alpha-D-ribose 1-diphosphate => Nicotinate D-ribonucleotide + Diphosphate in the cytosol. NAPRTase (EC 2.4.2.11), encoded by WP_040732398.1.

Purine metabolism
- ATP + IDP => ADP + ITP in the cytosol. Nucleoside diphosphate kinase  ATPIDP (EC 2.7.4.6), encoded by WP_040732802.1.

Other
- H+ + Ammonia <=> Ammonium in the cytosol. Ammomnium proton dissociation, spontaneous (no gene).

Biomass and maintenance functions
- ATP + H2O => ADP + H+ + Phosphate in the cytosol. Nucleoside-triphosphatase (ATP) (EC 3.6.4.9), encoded by WP_040729512.1 or WP_040735681.1 or WP_040738292.1 or WP_040739720.1.
- ATP + H2O => ADP + H+ + Phosphate in the cytosol. ATP maintenance requirement (EC 3.6.1.15, 3.6.1.3, 3.6.1.5), spontaneous (no gene).

Nitrite metabolism
- Nitrate + Reduced thioredoxin => H2O + Nitrite + Oxidized thioredoxin in the cytosol. NTRARz, encoded by WP_040736911.1.

Photorespiration/Glyoxylate Degredation
- H+ + Oxalate => CO2 + Formate in the cytosol. Oxalate decarboxylase (EC 4.1.1.2), encoded by WP_051187443.1.

Gluconeogenesis
- H+ + Pyruvate + Lipoamide => CO2 + S-Acetyldihydrolipoamide in the cytosol. Pyruvate dehydrogenase (lipoamide) (EC 1.2.4.1), encoded by WP_040739539.1 or (WP_040732259.1 and WP_040732262.1).
- CoA + S-Acetyldihydrolipoamide <=> Acetyl-CoA + Dihydrolipoamide in the cytosol. Pyruvate dehydrogenase (dihydrolipoamide) reversible (EC 2.3.1.12), encoded by WP_051186356.1.

Phenylalanine metabolism
- H2 + O2 + Phenylacetyl-CoA => 1,2-Dihydroxy-1,2-dihydrophenylacetyl-CoA in the cytosol. Phenylacetyl-CoA oxygenase/reductase, encoded by WP_040734272.1 and WP_040734280.1 and WP_040734281.1 and WP_040734282.1 and WP_083894425.1.

Respiration
- ATP + Diphosphate => ADP + Inorganic triphosphate in the cytosol. Polyphosphate kinase, encoded by WP_040737542.1 or WP_040739480.1.
- ATP + Phosphate => ADP + Diphosphate in the cytosol. Polyphosphate kinase, encoded by WP_040739480.1.

CoA Biosynthesis
- D-4'-Phosphopantothenate + ATP + L-Cysteine => N-((R)-4-Phosphopantothenoyl)-L-cysteine + AMP + H+ + Diphosphate in the cytosol. 4'-Phosphopantothenate:L-cysteine ligase (EC 6.3.2.5), encoded by WP_040736381.1.

Vitamin B6 metabolism
- O2 + Pyridoxine => Hydrogen peroxide + Pyridoxal in the cytosol. Pyridoxine oxidase (EC 1.4.3.5), encoded by WP_040731070.1.

Pyridoxine Metabolism
- 2 Hydrogen peroxide + Pyridoxamine => 2 H2O + Ammonium + 0.5 O2 + Pyridoxal in the cytosol. Pyridoxal oxidase (EC 1.4.3.5), encoded by WP_040731070.1.

Raffinose Metabolism
- H2O + Raffinose => D-Fructose + Melibiose in the cytosol. Raffinose hydrolyzing enzyme (EC 3.2.1.26), encoded by WP_040741826.1.

Carbon fixation
- O2 + D-Ribulose 1,5-bisphosphate => 2-Phosphoglycolate + 3-Phospho-D-glycerate + 2 H+ in the cytosol. Ribulose-bisphosphate carboxylase (EC 4.1.1.39), encoded by WP_040735088.1 and WP_040735090.1.

Nucleotides
- ATP + H+ + Sulfate => Adenosine 5'-phosphosulfate + Diphosphate in the cytosol. Sulfate adenylyltransferase (EC 2.7.7.4), encoded by WP_040734569.1 and WP_040734570.1.

PEP-dependent transporter
- Phosphoenolpyruvate [cytosol] + D-Sorbitol [extracellular space] => Pyruvate [cytosol] + D-Sorbitol 6-phosphate [cytosol]. D-sorbitol transport via PEP:Pyr PTS, no gene assigned.

Secondary transporters
- H+ [extracellular space] + D-Sorbitol [extracellular space] => H+ [cytosol] + D-Sorbitol [cytosol]. D sorbitol transport in via proton symport, no gene assigned.

Cofactor Metabolism
- Isochorismate + Succinic semialdehyde => 2-Succinyl-6-hydroxy-2,4-cyclohexadiene-1-carboxylate + Pyruvate in the cytosol. SHCHCS, encoded by WP_040739369.1.
- Fe2+ + Sirohydrochlorin 2 => 2 H+ + Siroheme in the cytosol. SHCHF2, encoded by WP_040737183.1.

Alanine, aspartate and glutamate metabolism
- Pyruvate + L-Serine <=> L-Alanine + Hydroxypyruvate in the cytosol. Serine-pyruvate aminotransferase (EC 2.6.1.51), encoded by WP_040742470.1.

Oxidoreduction of electron transfer metabolites
- H+ + NADPH + Succinyl-CoA <=> CoA + NADP+ + Succinic semialdehyde in the cytosol. Succinyl-coA reductase (NADPH) (EC 1.2.1.76), encoded by WP_040739066.1.

SUC transport
- ATP [cytosol] + H2O [cytosol] + Sucrose [extracellular space] => ADP [cytosol] + H+ [cytosol] + Phosphate [cytosol] + Sucrose [cytosol]. Sucrose transport in via ABC transport, no gene assigned.

Cofactor and Prosthetic Group Metabolism
- Hydrogen peroxide + Reduced thioredoxin => 2 H2O + Oxidized thioredoxin in the cytosol. Hydrogen peroxide reductase (thioredoxin) (EC 1.11.1.16), encoded by WP_040730534.1 or (WP_040732596.1 and WP_040733665.1) or (WP_040732596.1 and WP_040740245.1).

Tryptophan metabolism
- 2-Oxoglutarate + L-Tryptophan <=> L-Glutamate + Indolepyruvate in the cytosol. Tryptophan transaminase (EC 2.6.1.27), encoded by WP_040733815.1 or WP_083895073.1.

UREA CYCLE
- 2 H+ + H2O + Urea => CO2 + 2 Ammonium in the cytosol. Urease (EC 3.5.1.5), encoded by WP_040734784.1 and WP_040734785.1 and WP_040734786.1.

Nucleotides and nucleic acids
- 2 H2O + O2 + Urate => Allantoin + CO2 + Hydrogen peroxide in the cytosol. Uricase (EC 1.7.3.3), encoded by WP_040741456.1.